Pathway: Sulfur metabolism - Metabacillus sp. B2-18
KEGG pathway mebz00920
Organism: Metabacillus sp. B2-18 (Prokaryotes > Bacteria > Bacilli > Metabacillus)
Projected from a reference pathway through KEGG orthologs, so not all of it need apply to this organism.
Class: Metabolism > Energy metabolism

Assimilatory sulfate reduction, sulfate => H2S (module M00176, complete in this genome)
1) Sulfate <=> Adenylyl sulfate. ATP + Sulfate <=> Diphosphate + Adenylyl sulfate (R00529, EC 2.7.7.4). Catalysed by sulfate adenylyltransferase: sat (LPC09_09350).
2) Adenylyl sulfate => 3'-Phosphoadenylyl sulfate. ATP + Adenylyl sulfate <=> ADP + 3'-Phosphoadenylyl sulfate (R00509, EC 2.7.1.25). Catalysed by adenylylsulfate kinase: cysC (LPC09_09355).
3) 3'-Phosphoadenylyl sulfate => Sulfite. Thioredoxin + 3'-Phosphoadenylyl sulfate <=> Thioredoxin disulfide + Sulfite + Adenosine 3',5'-bisphosphate (R02021, EC 1.8.4.8). Catalysed by phosphoadenosine phosphosulfate reductase: LPC09_09340.
4) Sulfite <=> Hydrogen sulfide. Hydrogen sulfide + 3 NADP+ + 3 H2O <=> Sulfite + 3 NADPH + 3 H+ (R00858, EC 1.8.1.2). Catalysed by sulfite reductase (NADPH) flavoprotein alpha-component: LPC09_21455; sulfite reductase (NADPH) hemoprotein beta-component: cysI (LPC09_21450).

Cysteine biosynthesis, serine => cysteine (module M00021, complete in this genome)
1) L-Serine => O-Acetyl-L-serine. L-Serine + Acetyl-CoA <=> O-Acetyl-L-serine + CoA (R00586, EC 2.3.1.30). Catalysed by serine O-acetyltransferase: cysE (LPC09_00610).
2) O-Acetyl-L-serine + Hydrogen sulfide => L-Cysteine. O-Acetyl-L-serine + Hydrogen sulfide <=> L-Cysteine + Acetate (R00897, EC 2.5.1.47). Catalysed by cysteine synthase: cysK (LPC09_00430), cysK (LPC09_19250), cysK (LPC09_26465).

Further reactions
3'-Phosphoadenylyl sulfate => Adenylyl sulfate. 3'-Phosphoadenylyl sulfate + H2O <=> Adenylyl sulfate + Orthophosphate (R00508, EC 3.1.3.7). Catalysed by bifunctional oligoribonuclease and PAP phosphatase NrnA: LPC09_18885.
O-Succinyl-L-homoserine + Hydrogen sulfide => Succinate + L-Homocysteine. O-Succinyl-L-homoserine + Hydrogen sulfide <=> L-Homocysteine + Succinate (R01288, EC 2.5.1.48). Catalysed by cystathionine gamma-synthase: LPC09_05100.
L-Homoserine => O-Succinyl-L-homoserine. Succinyl-CoA + L-Homoserine <=> CoA + O-Succinyl-L-homoserine (R01777, EC 2.3.1.46). Catalysed by homoserine O-succinyltransferase/O-acetyltransferase: metA (LPC09_15600).

Other genes on the map
LPC09_05090: ABC transporter substrate-binding protein [K15553]
LPC09_05085: ABC transporter permease [K15554]
LPC09_05080: ABC transporter ATP-binding protein [K15555; EC 7.6.2.14]

Modules complete in this genome
Cysteine biosynthesis, serine => cysteine (M00021)
Assimilatory sulfate reduction, sulfate => H2S (M00176)
